External stimuli response > temperature > Hsp (heat-shock-responsive protein) families > Hsp70 family > DnaK protein
Cyanidioschyzon merolae, MapMan bin assignment (Mercator4 X4, Ensembl Plants 39)

Identifier: 26.3.2.3.1
Parent bin: External stimuli response > temperature > Hsp (heat-shock-responsive protein) families > Hsp70 family

Genes assigned to this bin (4):
CYME_CMT579C dnaK CYME_CML205C CYME_CMP145C
